Biosynthesis of unsaturated fatty acids - Ostrinia nubilalis (European corn borer)
KEGG pathway onu01040
Organism: Ostrinia nubilalis (European corn borer) (Eukaryotes > Animals > Insects > Lepidoptera)
Derived from the reference map by orthology, which does not show that the pathway is active here.
Class: Metabolism > Lipid metabolism

## beta-Oxidation, peroxisome, VLCFA (module M00861, complete in this genome)
Step 1: (6Z,9Z,12Z,15Z,18Z,21Z)-Tetracosahexaenoyl-CoA => (2E,6Z,9Z,12Z,15Z,18Z,21Z)-Tetracosaheptaenoyl-CoA. (6Z,9Z,12Z,15Z,18Z,21Z)-Tetracosahexaenoyl-CoA + Oxygen <=> (2E,6Z,9Z,12Z,15Z,18Z,21Z)-Tetracosaheptaenoyl-CoA + Hydrogen peroxide (R07934, EC 1.3.3.6). Catalysed by acyl-CoA oxidase: Acox3 (135072057), 135072062, 135081736, 135082408, 135082506, 135082615, 135083197, 135084365.
Step 2: (2E,6Z,9Z,12Z,15Z,18Z,21Z)-Tetracosaheptaenoyl-CoA => (3R,6Z,9Z,12Z,15Z,18Z,21Z)-3-Hydroxytetracosahexaenoyl-CoA. (3R,6Z,9Z,12Z,15Z,18Z,21Z)-3-Hydroxytetracosahexaenoyl-CoA <=> (2E,6Z,9Z,12Z,15Z,18Z,21Z)-Tetracosaheptaenoyl-CoA + H2O (R07935, EC 4.2.1.119). Catalysed by (3R)-3-hydroxyacyl-CoA dehydrogenase / 3a,7a,12a-trihydroxy-5b-cholest-24-enoyl-CoA hydratase / enoyl-CoA hydratase 2: 135079959.
Step 3: (3R,6Z,9Z,12Z,15Z,18Z,21Z)-3-Hydroxytetracosahexaenoyl-CoA => (6Z,9Z,12Z,15Z,18Z,21Z)-3-Oxotetracosahexaenoyl-CoA. (3R,6Z,9Z,12Z,15Z,18Z,21Z)-3-Hydroxytetracosahexaenoyl-CoA + NAD+ <=> (6Z,9Z,12Z,15Z,18Z,21Z)-3-Oxotetracosahexaenoyl-CoA + NADH + H+ (R07936, EC 1.1.1.-). Catalysed by (3R)-3-hydroxyacyl-CoA dehydrogenase / 3a,7a,12a-trihydroxy-5b-cholest-24-enoyl-CoA hydratase / enoyl-CoA hydratase 2: 135079959.
Step 4: (6Z,9Z,12Z,15Z,18Z,21Z)-3-Oxotetracosahexaenoyl-CoA => (4Z,7Z,10Z,13Z,16Z,19Z)-Docosahexaenoyl-CoA. (4Z,7Z,10Z,13Z,16Z,19Z)-Docosahexaenoyl-CoA + Acetyl-CoA <=> CoA + (6Z,9Z,12Z,15Z,18Z,21Z)-3-Oxotetracosahexaenoyl-CoA (R07937, EC 2.3.1.176). Catalysed by sterol carrier protein 2: ScpX (135078985), 135084529, 135084654.
Step 5: New starting compound: (6Z,9Z,12Z,15Z,18Z)-Tetracosapentaenoyl-CoA => (2E,6Z,9Z,12Z,15Z,18Z)-Tetracosahexaenoyl-CoA. (6Z,9Z,12Z,15Z,18Z)-Tetracosapentaenoyl-CoA + Oxygen <=> (2E,6Z,9Z,12Z,15Z,18Z)-Tetracosahexaenoyl-CoA + Hydrogen peroxide (R07950, EC 1.3.3.6). Catalysed by acyl-CoA oxidase: Acox3, 135072062, 135081736, 135082408, 135082506, 135082615, 135083197, 135084365.
Step 6: (2E,6Z,9Z,12Z,15Z,18Z)-Tetracosahexaenoyl-CoA => (3R,6Z,9Z,12Z,15Z,18Z)-3-Hydroxytetracosapentaenoyl-CoA. (3R,6Z,9Z,12Z,15Z,18Z)-3-Hydroxytetracosapentaenoyl-CoA <=> (2E,6Z,9Z,12Z,15Z,18Z)-Tetracosahexaenoyl-CoA + H2O (R07951, EC 4.2.1.119). Catalysed by (3R)-3-hydroxyacyl-CoA dehydrogenase / 3a,7a,12a-trihydroxy-5b-cholest-24-enoyl-CoA hydratase / enoyl-CoA hydratase 2: 135079959.
Step 7: (3R,6Z,9Z,12Z,15Z,18Z)-3-Hydroxytetracosapentaenoyl-CoA => (6Z,9Z,12Z,15Z,18Z)-3-Oxotetracosapentaenoyl-CoA. (3R,6Z,9Z,12Z,15Z,18Z)-3-Hydroxytetracosapentaenoyl-CoA + NAD+ <=> (6Z,9Z,12Z,15Z,18Z)-3-Oxotetracosapentaenoyl-CoA + NADH + H+ (R07952, EC 1.1.1.-). Catalysed by (3R)-3-hydroxyacyl-CoA dehydrogenase / 3a,7a,12a-trihydroxy-5b-cholest-24-enoyl-CoA hydratase / enoyl-CoA hydratase 2: 135079959.
Step 8: (6Z,9Z,12Z,15Z,18Z)-3-Oxotetracosapentaenoyl-CoA => (4Z,7Z,10Z,13Z,16Z)-Docosapentaenoyl-CoA. (4Z,7Z,10Z,13Z,16Z)-Docosapentaenoyl-CoA + Acetyl-CoA <=> CoA + (6Z,9Z,12Z,15Z,18Z)-3-Oxotetracosapentaenoyl-CoA (R07953, EC 2.3.1.176). Catalysed by sterol carrier protein 2: ScpX, 135084529, 135084654.

## Further reactions
- Palmitoyl-CoA => 3-Oxostearoyl-CoA + CO2 + CoA. Malonyl-CoA + Palmitoyl-CoA <=> 3-Oxostearoyl-CoA + CoA + CO2 (R07758, EC 2.3.1.199). Catalysed by elongation of very long chain fatty acids protein 6: Baldspot (135071256).
- 3-Oxostearoyl-CoA + NADPH + H+ => NADP+ + 3-Hydroxyoctadecanoyl-CoA. 3-Oxostearoyl-CoA + NADPH + H+ <=> 3-Hydroxyoctadecanoyl-CoA + NADP+ (R07759, EC 1.1.1.330). Catalysed by 17beta-estradiol 17-dehydrogenase / very-long-chain 3-oxoacyl-CoA reductase: spidey (135082239).
- 3-Hydroxyoctadecanoyl-CoA => (2E)-Octadecenoyl-CoA. 3-Hydroxyoctadecanoyl-CoA <=> (2E)-Octadecenoyl-CoA + H2O (R07760, EC 4.2.1.134). Catalysed by very-long-chain (3R)-3-hydroxyacyl-CoA dehydratase: Hacd2 (135079268), Hacd1 (135082246), 135088468.
- NADPH + H+ + (2E)-Octadecenoyl-CoA => Stearoyl-CoA. (2E)-Octadecenoyl-CoA + NADPH + H+ <=> Stearoyl-CoA + NADP+ (R07761, EC 1.3.1.93). Catalysed by very-long-chain enoyl-CoA reductase: Sc2 (135071937).
- Stearoyl-CoA => Oleoyl-CoA. Stearoyl-CoA + 2 Ferrocytochrome b5 + Oxygen + 2 H+ <=> Oleoyl-CoA + 2 Ferricytochrome b5 + 2 H2O (R02222, EC 1.14.19.1). Catalysed by stearoyl-CoA desaturase (Delta-9 desaturase): 135072439, 135072440, 135072457, Desat3 (135072459), BmorPDSN (135072462), DESAT4 (135072568), 135072656, 135072657, 135072751, 135075574, 135075976, Desat1 (135076129), 135076130, 135076488, 135076946, 135079128, 135079978, 135079983, 135081477, 135081720, 135081721, 135081722, 135086058.
- Palmitoyl-CoA => Palmitoleoyl-CoA. Palmitoyl-CoA + 2 Ferrocytochrome b5 + Oxygen + 2 H+ <=> Palmitoleoyl-CoA + 2 Ferricytochrome b5 + 2 H2O (R12173, EC 1.14.19.1). Catalysed by stearoyl-CoA desaturase (Delta-9 desaturase): 135072439, 135072440, 135072457, Desat3, BmorPDSN, DESAT4, 135072656, 135072657, 135072751, 135075574, 135075976, Desat1, 135076130, 135076488, 135076946, 135079128, 135079978, 135079983, 135081477, 135081720, 135081721, 135081722, 135086058.

## Other genes on the map
- 135071424: very long chain fatty acid elongase 7-like [K10249; EC 2.3.1.199]
- 135073401: very long chain fatty acid elongase 4-like [K10249; EC 2.3.1.199]
- 135077825: very long chain fatty acid elongase 4-like [K10249; EC 2.3.1.199]
- 135080667: very long chain fatty acid elongase 4-like [K10249; EC 2.3.1.199]
- 135088465: very long chain fatty acid elongase 4-like [K10249; EC 2.3.1.199]
- 135071107: very long chain fatty acid elongase AAEL008004-like isoform X1 [K10250; EC 2.3.1.199]
- 135071108: very long chain fatty acid elongase AAEL008004-like [K10250; EC 2.3.1.199]
- Elovl7 (135071109): very long chain fatty acid elongase AAEL008004 [K10250; EC 2.3.1.199]
- 135080162: very long chain fatty acid elongase 7-like [K10250; EC 2.3.1.199]
- 135082330: very long chain fatty acid elongase AAEL008004-like [K10250; EC 2.3.1.199]
- 135088446: very long chain fatty acid elongase 7-like [K10250; EC 2.3.1.199]
- 135088459: very long chain fatty acid elongase 7-like [K10250; EC 2.3.1.199]
- sit (135088462): very long chain fatty acid elongase AAEL008004-like [K10250; EC 2.3.1.199]
- 135088464: very long chain fatty acid elongase AAEL008004-like [K10250; EC 2.3.1.199]

## Modules complete in this genome
- Fatty acid elongation in endoplasmic reticulum (M00415)
- beta-Oxidation, peroxisome, VLCFA (M00861)
